suberin monomers biosynthesis

Organism: Setaria italica
Source: SetariaCyc table of 20230103 (computationally predicted pathway/genome database)

Reactions in order:
1. L-phenylalanine => trans-cinnamate + ammonium (EC 4.3.1.25, 4.3.1.24; PHENYLALANINE-AMMONIA-LYASE-RXN)
   enzyme: phenylalanine ammonia-lyase, encoded by Seita.1G240500, Seita.1G240200, Seita.1G240300, Seita.1G240400, Seita.1G240600, Seita.6G181000, Seita.7G168800, Seita.7G168500, Seita.7G168700, Seita.2G435800
2. H+ + trans-cinnamate + dioxygen + NADPH => H2O + NADP+ + 4-coumarate (EC 1.14.13.11; TRANS-CINNAMATE-4-MONOOXYGENASE-RXN)
   enzyme: cinnamate 4-hydroxylase, encoded by Seita.5G361200, Seita.1G157600, Seita.3G287400
3. H+ + 4-coumarate + NADPH + dioxygen => trans-caffeate + H2O + NADP+ (EC 1.14.14.96; RXN-1103)
   enzyme: 4-coumarte,NADPH:oxygen oxidoreductase (3-hydroxylating), encoded by Seita.3G194300
4. trans-caffeate + coenzyme A + ATP => (E)-caffeoyl-CoA + AMP + diphosphate (EC 6.2.1.12; RXN-1126)
   no enzyme is linked to this step in the database
5. S-adenosyl-L-methionine + (E)-caffeoyl-CoA => H+ + feruloyl-CoA + S-adenosyl-L-homocysteine (EC 2.1.1.104; CAFFEOYL-COA-O-METHYLTRANSFERASE-RXN)
   enzyme: caffeoyl-CoA O-methyltransferase, encoded by Seita.6G197500, Seita.6G059400, Seita.6G197600, Seita.2G248300
6. S-adenosyl-L-methionine + trans-caffeate => H+ + ferulate + S-adenosyl-L-homocysteine (EC 2.1.1.68; RXN-1104)
   enzyme: caffeate O-methyltransferase, encoded by Seita.6G055900, Seita.J026500
   follows step 3
7. ferulate + ATP + coenzyme A => feruloyl-CoA + AMP + diphosphate (EC 6.2.1.34; 6.2.1.34-RXN)
   no enzyme is linked to this step in the database
8. feruloyl-CoA + tyramine => H+ + N-feruloyltyramine + coenzyme A (EC 2.3.1.110; TYRAMINE-N-FERULOYLTRANSFERASE-RXN)
   no enzyme is linked to this step in the database
   follows step 5
9. oleoyl-CoA + H2O => H+ + oleate + coenzyme A (EC 3.1.2.2; RXN-9666)
   enzyme: palmitoyl-CoA hydrolase, encoded by Seita.2G127500, Seita.2G275400, Seita.8G252300, Seita.3G000900, Seita.7G195600, Seita.7G103400, Seita.5G008500, Seita.5G312400, Seita.5G404100
10. oleate + dioxygen + a reduced [NADPH-hemoprotein reductase] => 18-hydroxyoleate + an oxidized [NADPH-hemoprotein reductase] + H2O (EC 1.14.14.80; RXN-16400)
   enzyme: oleate 18-hydroxylase, encoded by Seita.9G526100
   enzyme: long-chain fatty acid omega-monooxygenase, encoded by Seita.2G061500, Seita.8G033000, Seita.3G224200, Seita.7G323700, Seita.7G197000, Seita.1G265100, Seita.5G388600, Seita.5G351900, Seita.5G386300
11. 18-hydroxyoleate + NADP+ => 18-oxo-oleate + NADPH + H+ (EC 1.1.1; RXN-16416)
   enzyme: 18-hydroxyoleate dehydrogenase, encoded by Seita.9G347800, Seita.9G565000, Seita.1G271600, Seita.6G138200, Seita.7G205900, Seita.2G186600
12. 18-oxo-oleate + NADP+ + H2O => α,ω-9Z-octadecenedioate + NADPH + 2 H+ (EC 1.2.1; RXN-16417)
   no enzyme is linked to this step in the database
13. α,ω-9Z-octadecenedioate + coenzyme A + ATP => ω-carboxy-(9Z)-octadec-9-enoyl-CoA + diphosphate + AMP (EC 6.2.1.3; RXN-16418)
   no enzyme is linked to this step in the database
14. palmitoyl-CoA + H2O => H+ + palmitate + coenzyme A (EC 3.1.2.2; PALMITOYL-COA-HYDROLASE-RXN)
   enzyme: palmitoyl-CoA thioesterase, encoded by Seita.5G406000, Seita.2G275400, Seita.7G195600
   enzyme: palmitoyl-CoA hydrolase, encoded by Seita.2G127500, Seita.8G252300, Seita.3G000900, Seita.7G103400, Seita.5G008500, Seita.5G312400, Seita.5G404100
15. palmitate + dioxygen + a reduced [NADPH-hemoprotein reductase] => 16-hydroxypalmitate + an oxidized [NADPH-hemoprotein reductase] + H2O (EC 1.14.14.80; RXN-16398)
   enzyme: palmitate ω-hydroxylase, encoded by Seita.9G526100
   enzyme: long-chain fatty acid omega-monooxygenase, encoded by Seita.2G061500, Seita.8G033000, Seita.3G224200, Seita.7G323700, Seita.7G197000, Seita.1G265100, Seita.5G388600, Seita.5G351900, Seita.5G386300
16. 16-hydroxypalmitate + coenzyme A + ATP => 16-hydroxypalmitoyl-CoA + diphosphate + AMP (EC 6.2.1.3; RXN-16389)
   enzyme: long-chain-fatty-acid--CoA ligase, encoded by Seita.2G151800, Seita.8G153500, Seita.8G049100, Seita.8G028000, Seita.3G010200, Seita.3G051400, Seita.4G067400, Seita.7G289700, Seita.7G048000, Seita.7G322100, Seita.6G232700, Seita.5G272000, Seita.5G326700, Seita.5G248800
17. docosanoyl-CoA + NADPH + dioxygen + H+ => 22-hydroxy-docosanoyl-CoA + NADP+ + H2O (EC 1.14.13; RXN-12155)
   no enzyme is linked to this step in the database
18. 22-hydroxy-docosanoyl-CoA + NADP+ => 22-oxo-docosanoyl-CoA + NADPH + H+ (EC 1.1.1; RXN-12156)
   no enzyme is linked to this step in the database
19. 22-oxo-docosanoyl-CoA + NADP+ + H2O => 22-carboxy-docosanoyl-CoA + NADPH + 2 H+ (EC 1.2.1; RXN-12157)
   no enzyme is linked to this step in the database

Genes (60): Seita.1G240500, Seita.1G240200, Seita.1G240300, Seita.1G240400, Seita.1G240600, Seita.6G181000, Seita.7G168800, Seita.7G168500, Seita.7G168700, Seita.2G435800, Seita.5G361200, Seita.1G157600, Seita.3G287400, Seita.3G194300, Seita.6G197500, Seita.6G059400, Seita.6G197600, Seita.2G248300, Seita.6G055900, Seita.J026500, Seita.2G127500, Seita.2G275400, Seita.8G252300, Seita.3G000900, Seita.7G195600, Seita.7G103400, Seita.5G008500, Seita.5G312400, Seita.5G404100, Seita.9G526100, Seita.2G061500, Seita.8G033000, Seita.3G224200, Seita.7G323700, Seita.7G197000, Seita.1G265100, Seita.5G388600, Seita.5G351900, Seita.5G386300, Seita.9G347800, Seita.9G565000, Seita.1G271600, Seita.6G138200, Seita.7G205900, Seita.2G186600, Seita.5G406000, Seita.2G151800, Seita.8G153500, Seita.8G049100, Seita.8G028000, Seita.3G010200, Seita.3G051400, Seita.4G067400, Seita.7G289700, Seita.7G048000, Seita.7G322100, Seita.6G232700, Seita.5G272000, Seita.5G326700, Seita.5G248800

Identifier: PWY-1121
Pathway class: Metabolic Clusters; Plant Cell Structures
Linked pathways: docosanoyl-CoA -> very long chain fatty acid biosynthesis; palmitoyl-CoA -> palmitate biosynthesis II (bacteria and plants); oleoyl-CoA -> oleate biosynthesis I (plants); L-phenylalanine -> L-phenylalanine biosynthesis II
Evidence in the reference record: experimental
References: PMID 19525321

Summary (from the reference record of this pathway):
Suberin is a polymeric plant cell wall constituent mainly found in the epidermal tissues of underground plant parts. Suberin consists of two domains, a polyaromatic and a polyaliphatic domain. The polyaromatics are predominately located within the primary cell wall, and the polyaliphatics are located between the primary cell wall and the plasmalemma. The two domains are supposed to be cross-linked. The exact qualitative and quantitative composition of suberin monomers varies in different species. The major monomers found in the potato tuber polyaliphatics are ω-hydroxyacids (mainly 18-hydroxyoleate) and α,ω-diacids (mainly octadecenedioate). The monomers of the polyaromatics are hydroxycinnamic acids and derivatives. N-feruloyltyramine is a major aromatic monomer found in suberized potato tubers. In addition to the aromatics and aliphatics components, glycerol has been reported a major suberin component in potato. The role of glycerol is proposed to interlink aliphatic monomers, and possibly also to link polyaliphatics to polyaromatics, during suberin polymer assembly. The polymerization step of aromatic monomers has been shown to involve a peroxidase reaction. Note that the biosynthesis of suberin aliphatic monomers shares the same upstream reactions with cutin biosynthesis, and the biosynthesis of aromatics shares the same upstream reactions with lignin biosynthesis. Although both suberin and cutin contain aliphatic monomers, suberin differs from cutin by the chain length of aliphatic monomers, which can range from C16 to C32. The pathway depicted here represents the biosynthesis of the major suberin monomers, namely 18-hydroxyoleate, octadecenedioate, and N-feruloyltyramine, characterized in potato, as well as very long chain aliphatic monomers found in many plants.
